A KEGG organism pathway
Organism: Parasedimentitalea marina (Prokaryotes > Bacteria > Alphaproteobacteria > Parasedimentitalea)
The steps and any description are KEGG's general ones. This genome's genes are matched to them by orthology.

[Reaction sequence 1]
(1) L-Glutamate => L-Glutamyl 5-phosphate. ATP + L-Glutamate <=> ADP + L-Glutamyl 5-phosphate (R00239, EC 2.7.2.11). Catalysed by glutamate 5-kinase: EBB79_10490.
(2) L-Glutamyl 5-phosphate => L-Glutamate 5-semialdehyde. L-Glutamate 5-semialdehyde + Orthophosphate + NADP+ <=> L-Glutamyl 5-phosphate + NADPH + H+ (R03313, EC 1.2.1.41). Catalysed by glutamate-5-semialdehyde dehydrogenase: EBB79_10495.
(3) L-Glutamate 5-semialdehyde <=> (S)-1-Pyrroline-5-carboxylate. L-Glutamate 5-semialdehyde <=> (S)-1-Pyrroline-5-carboxylate + H2O (R03314). Non-enzymatic.
(4) (S)-1-Pyrroline-5-carboxylate <=> L-Proline. L-Proline + NADP+ <=> (S)-1-Pyrroline-5-carboxylate + NADPH + H+ (R01251, EC 1.5.1.2). Catalysed by pyrroline-5-carboxylate reductase: EBB79_15845, EBB79_19980.

[Reaction sequence 2]
(1) L-Arginine => L-Ornithine. L-Arginine + H2O <=> L-Ornithine + Urea (R00551, EC 3.5.3.1). Catalysed by arginase: rocF (EBB79_11995).
(2) L-Ornithine => Putrescine. L-Ornithine <=> Putrescine + CO2 (R00670, EC 4.1.1.17). Catalysed by ornithine decarboxylase: EBB79_13495.

[Reaction sequence 3]
(1) L-Proline => (S)-1-Pyrroline-5-carboxylate. L-Proline + Quinone <=> (S)-1-Pyrroline-5-carboxylate + Hydroquinone (R01253, EC 1.5.5.2). Catalysed by RHH-type transcriptional regulator, proline utilization regulon repressor / proline dehydrogenase / delta 1-pyrroline-5-carboxylate dehydrogenase: putA (EBB79_13455).
(2) (S)-1-Pyrroline-5-carboxylate <=> L-Glutamate 5-semialdehyde. L-Glutamate 5-semialdehyde <=> (S)-1-Pyrroline-5-carboxylate + H2O (R03314). Non-enzymatic.
(3) L-Glutamate 5-semialdehyde => L-Glutamate. L-Glutamate 5-semialdehyde + NADP+ + H2O <=> L-Glutamate + NADPH + H+ (R13148, EC 1.2.1.88). Catalysed by RHH-type transcriptional regulator, proline utilization regulon repressor / proline dehydrogenase / delta 1-pyrroline-5-carboxylate dehydrogenase: putA.

[Reaction sequence 4 (genes listed for only part of it)]
(1) Putrescine => gamma-L-Glutamylputrescine. Reaction R07414. No gene is listed for this step.
(2) gamma-L-Glutamylputrescine => gamma-Glutamyl-gamma-aminobutyraldehyde. gamma-L-Glutamylputrescine + H2O + Oxygen <=> gamma-Glutamyl-gamma-aminobutyraldehyde + Ammonia + Hydrogen peroxide (R07415, EC 1.4.3.-). Catalysed by gamma-glutamylputrescine oxidase: EBB79_13565.
(3) gamma-Glutamyl-gamma-aminobutyraldehyde => 4-(L-gamma-Glutamylamino)butanoate. gamma-Glutamyl-gamma-aminobutyraldehyde + NAD+ + H2O <=> 4-(L-gamma-Glutamylamino)butanoate + NADH + H+ (R07417, EC 1.2.1.99). Catalysed by 4-(gamma-glutamylamino)butanal dehydrogenase: EBB79_22960, EBB79_23285. Alternatively: gamma-Glutamyl-gamma-aminobutyraldehyde + NADP+ + H2O <=> 4-(L-gamma-Glutamylamino)butanoate + NADPH + H+ (R07418, EC 1.2.1.99). Catalysed by 4-(gamma-glutamylamino)butanal dehydrogenase: EBB79_22960, EBB79_23285.
(4) 4-(L-gamma-Glutamylamino)butanoate => 4-Aminobutanoate. Reaction R07419. No gene is listed for this step.

[Reaction sequence 5 (genes listed for only part of it)]
(1) L-Arginine => Agmatine. L-Arginine <=> Agmatine + CO2 (R00566, EC 4.1.1.19). Catalysed by arginine decarboxylase: EBB79_11805.
(2) Agmatine => Putrescine. Agmatine + H2O <=> Putrescine + Urea (R01157, EC 3.5.3.11). Catalysed by agmatinase: speB (EBB79_12645).
(3) New starting compound: S-Adenosyl-L-methionine => S-Adenosylmethioninamine. Reaction R00178. No gene is listed for this step.
(4) S-Adenosylmethioninamine + Putrescine => Spermidine. Reaction R01920. No gene is listed for this step.

[Reaction sequence 6 (genes listed for only part of it)]
(1) Putrescine => N-Acetylputrescine. Reaction R01156. No gene is listed for this step.
(2) N-Acetylputrescine => N4-Acetylaminobutanal. N-Acetylputrescine + H2O + Oxygen <=> N4-Acetylaminobutanal + Ammonia + Hydrogen peroxide (R04025, EC 1.4.3.4). Catalysed by monoamine oxidase: EBB79_02775.
(3) N4-Acetylaminobutanal => 4-Acetamidobutanoate. N4-Acetylaminobutanal + NAD+ + H2O <=> 4-Acetamidobutanoate + NADH + H+ (R05050, EC 1.2.1.3). Catalysed by aldehyde dehydrogenase (NAD+): EBB79_00065, EBB79_11210, EBB79_19250, EBB79_19385.
(4) 4-Acetamidobutanoate => 4-Aminobutanoate. Reaction R01987. No gene is listed for this step.

[Further reactions]
- (S)-1-Pyrroline-5-carboxylate <=> L-Proline. L-Proline + NAD+ <=> (S)-1-Pyrroline-5-carboxylate + NADH + H+ (R01248, EC 1.5.1.2). Catalysed by pyrroline-5-carboxylate reductase: EBB79_15845, EBB79_19980.
- 4-Guanidinobutanamide => 4-Guanidinobutanoate. 4-Guanidinobutanamide + H2O <=> 4-Guanidinobutanoate + Ammonia (R03180, EC 3.5.1.4). Catalysed by amidase: EBB79_13355.
- 4-Guanidinobutanoate <=> 4-Aminobutanoate. 4-Guanidinobutanoate + H2O <=> 4-Aminobutanoate + Urea (R01990, EC 3.5.3.7). Catalysed by guanidinobutyrase: speB (EBB79_09540).
- L-Arginine => 5-Guanidino-2-oxopentanoate. L-Arginine + Pyruvate <=> 5-Guanidino-2-oxopentanoate + L-Alanine (R08197, EC 2.6.1.84). Catalysed by arginine:pyruvate transaminase: EBB79_11325.
- Agmatine => N-Carbamoylputrescine. Agmatine + H2O <=> N-Carbamoylputrescine + Ammonia (R01416, EC 3.5.3.12). Catalysed by agmatine deiminase: EBB79_11180.
- 4-Aminobutyraldehyde => 4-Aminobutanoate. 4-Aminobutyraldehyde + NADP+ + H2O <=> 4-Aminobutanoate + NADPH + H+ (R01986, EC 1.2.1.3). Catalysed by aldehyde dehydrogenase (NAD+): EBB79_00065, EBB79_11210, EBB79_19250, EBB79_19385.
- 4-Aminobutyraldehyde => 4-Aminobutanoate. 4-Aminobutyraldehyde + NAD+ + H2O <=> 4-Aminobutanoate + NADH + H+ (R02549, EC 1.2.1.3). Catalysed by aldehyde dehydrogenase (NAD+): EBB79_00065, EBB79_11210, EBB79_19250, EBB79_19385.
- Putrescine => 4-Aminobutyraldehyde. Putrescine + Pyruvate <=> 4-Aminobutyraldehyde + L-Alanine (R08714, EC 2.6.1.113). Catalysed by putrescine---pyruvate transaminase: EBB79_21125.
- Agmatine => N1-[(S)-3-amino-3-carboxypropyl]agmatine. N1-[(S)-3-amino-3-carboxypropyl]agmatine + NADP+ + H2O <=> Agmatine + L-Aspartate 4-semialdehyde + NADPH + H+ (R13291, EC 1.5.1.55). Catalysed by carboxyaminopropylagmatine dehydrogenase: EBB79_11800.
- N1-[(S)-3-amino-3-carboxypropyl]agmatine => N1-(3-Aminopropyl)agmatine. N1-[(S)-3-amino-3-carboxypropyl]agmatine <=> N1-(3-Aminopropyl)agmatine + CO2 (R13284, EC 4.1.1.127). Catalysed by carboxyaminopropylagmatine decarboxylase: nspC (EBB79_11795).
- N1-(3-Aminopropyl)agmatine => Urea + Spermidine. N1-(3-Aminopropyl)agmatine + H2O <=> Spermidine + Urea (R10347, EC 3.5.3.24). Catalysed by N1-aminopropylagmatine ureohydrolase: speB (EBB79_11790).
- Creatine => Urea + Sarcosine. Creatine + H2O <=> Sarcosine + Urea (R01566, EC 3.5.3.3). Catalysed by creatinase: EBB79_00635.
- Creatinine => N-Methylhydantoin. Creatinine + H2O <=> N-Methylhydantoin + Ammonia (R02922, EC 3.5.4.21). Catalysed by cytosine/creatinine deaminase: EBB79_05305.
- L-Glutamate 5-semialdehyde => L-Glutamate. L-Glutamate 5-semialdehyde + NAD+ + H2O <=> L-Glutamate + NADH + H+ (R00245, EC 1.2.1.88). Catalysed by RHH-type transcriptional regulator, proline utilization regulon repressor / proline dehydrogenase / delta 1-pyrroline-5-carboxylate dehydrogenase: putA.
- (S)-1-Pyrroline-5-carboxylate => L-Glutamate. (S)-1-Pyrroline-5-carboxylate + NAD+ + 2 H2O <=> L-Glutamate + NADH + H+ (R00707, EC 1.2.1.88). Catalysed by RHH-type transcriptional regulator, proline utilization regulon repressor / proline dehydrogenase / delta 1-pyrroline-5-carboxylate dehydrogenase: putA.
- L-Proline => Hydroxyproline. L-Proline + 2-Oxoglutarate + Oxygen <=> Hydroxyproline + Succinate + CO2 (R01252, EC 1.14.11.2). Catalysed by prolyl 4-hydroxylase: EBB79_11460.
- L-1-Pyrroline-3-hydroxy-5-carboxylate => Hydroxyproline. Hydroxyproline + NAD+ <=> L-1-Pyrroline-3-hydroxy-5-carboxylate + NADH + H+ (R03291, EC 1.5.1.2). Catalysed by pyrroline-5-carboxylate reductase: EBB79_15845, EBB79_19980.
- L-1-Pyrroline-3-hydroxy-5-carboxylate => Hydroxyproline. Hydroxyproline + NADP+ <=> L-1-Pyrroline-3-hydroxy-5-carboxylate + NADPH + H+ (R03293, EC 1.5.1.2). Catalysed by pyrroline-5-carboxylate reductase: EBB79_15845, EBB79_19980.
- L-4-Hydroxyglutamate semialdehyde => L-erythro-4-Hydroxyglutamate. L-erythro-4-Hydroxyglutamate + NADH + H+ <=> L-4-Hydroxyglutamate semialdehyde + NAD+ + H2O (R05051, EC 1.2.1.88). Catalysed by RHH-type transcriptional regulator, proline utilization regulon repressor / proline dehydrogenase / delta 1-pyrroline-5-carboxylate dehydrogenase: putA.
- L-erythro-4-Hydroxyglutamate => (4R)-4-Hydroxy-2-oxoglutarate. L-erythro-4-Hydroxyglutamate + 2-Oxoglutarate <=> (4R)-4-Hydroxy-2-oxoglutarate + L-Glutamate (R05052, EC 2.6.1.1). Catalysed by aspartate aminotransferase: EBB79_13710; aspartate aminotransferase: EBB79_18805.
- L-erythro-4-Hydroxyglutamate => (4R)-4-Hydroxy-2-oxoglutarate. D-Aspartate + (4R)-4-Hydroxy-2-oxoglutarate <=> Oxaloacetate + L-erythro-4-Hydroxyglutamate (R05053, EC 2.6.1.21). Catalysed by D-alanine transaminase: EBB79_18435.
- L-1-Pyrroline-3-hydroxy-5-carboxylate => L-erythro-4-Hydroxyglutamate. L-1-Pyrroline-3-hydroxy-5-carboxylate + NAD+ + 2 H2O <=> L-erythro-4-Hydroxyglutamate + NADH + H+ (R04444, EC 1.2.1.88). Catalysed by RHH-type transcriptional regulator, proline utilization regulon repressor / proline dehydrogenase / delta 1-pyrroline-5-carboxylate dehydrogenase: putA.
- L-1-Pyrroline-3-hydroxy-5-carboxylate => L-erythro-4-Hydroxyglutamate. L-1-Pyrroline-3-hydroxy-5-carboxylate + NADP+ + 2 H2O <=> L-erythro-4-Hydroxyglutamate + NADPH + H+ (R04445, EC 1.2.1.88). Catalysed by RHH-type transcriptional regulator, proline utilization regulon repressor / proline dehydrogenase / delta 1-pyrroline-5-carboxylate dehydrogenase: putA.
- L-Ornithine <=> L-Proline. L-Ornithine <=> L-Proline + Ammonia (R00671, EC 4.3.1.12). Catalysed by ornithine cyclodeaminase: EBB79_12005.
- Peptide => L-Proline. Peptide + H2O <=> L-Proline + Peptide (R00135, EC 3.4.11.5). Catalysed by proline iminopeptidase: pip (EBB79_20460).

The pathway described above: Arginine and proline metabolism - Parasedimentitalea marina
KEGG pathway sedi00330
Class: Metabolism > Amino acid metabolism

[Modules complete in this genome]
- Polyamine biosynthesis, arginine => ornithine => putrescine (M00134)
- Proline biosynthesis, glutamate => proline (M00015)
- Proline degradation, proline => glutamate (M00970)
